Lysine biosynthesis in Phoenicibacter congonensis Marseille-P3241

Genome GCF_900169485.1 (Actinomycetota); 8 of 12 orthologous groups present.

- MetL1, Aspartate kinase (COG0527; EC 2.7.2.4): B5449_RS02930 (WP_079535690.1, 441 aa)
- Asd, Aspartate-semialdehyde dehydrogenase (COG0136; EC 1.2.1.11): B5449_RS02925 (WP_079535689.1, 340 aa)
- DapA, 4-hydroxy-tetrahydrodipicolinate synthase (COG0329; EC 4.3.3.7): B5449_RS01470 (WP_079535360.1, 294 aa), B5449_RS03650 (WP_079535813.1, 307 aa)
- DapB, 4-hydroxy-tetrahydrodipicolinate reductase (COG0289; EC 1.17.1.8): B5449_RS01465 (WP_079535359.1, 253 aa)
- AbgB, N-acetyldiaminopimelate deacetylase (COG1473; EC 3.5.1.47): B5449_RS02020 (WP_079535455.1, 391 aa)
- DapF, Diaminopimelate epimerase (COG0253; EC 5.1.1.7): B5449_RS01460 (WP_197682082.1, 284 aa)
- LysA, Diaminopimelate decarboxylase (COG0019; EC 4.1.1.20): B5449_RS01450 (WP_079535357.1, 431 aa)
- ARO8, 2-aminoadipate aminotransferase (COG1167; EC 2.6.1.39): B5449_RS02185 (WP_079535489.1, 411 aa), B5449_RS03180 (WP_079535732.1, 483 aa)
Not found in this genome: DapD (COG2171), LysX (COG0189), Lys2b (COG3320), Saccharopine reductase (COG1748)
